Ubiquinone and other terpenoid-quinone biosynthesis in Eggerthella lenta W1BHI6
Subsystem of AGORA2 Eggerthella lenta W1BHI6, a genome-scale metabolic model of Eggerthella lenta W1BHI6, version 2.01. It holds 24 reactions and 10 genes.

reaction | equation | compartment | EC | gene rule | PMID
CHRPL: Chorismate pyruvate lyase | chorismate -> 4-hydroxybenzoate + Pyruvate | cytosol | 4.1.3.40 | - | -
HBZOPT: Hydroxybenzoate octaprenyltransferase | 4-hydroxybenzoate + all-trans-Octaprenyl diphosphate -> 3-Octaprenyl-4-hydroxybenzoate + Diphosphate | cytosol | 2.5.1.39 | - | -
OPHBDC: Octaprenyl-hydroxybenzoate decarboxylase | 3-Octaprenyl-4-hydroxybenzoate + proton -> 2-Octaprenylphenol + Carbon dioxide | cytosol | 4.1.1.- | - | -
OPHHX3: 2-Octaprenylphenol hydroxylase (anaerobic) | 2-Octaprenylphenol + 2 ATP + 3 Water + Nicotinamide adenine dinucleotide -> 2-Octaprenyl-6-hydroxyphenol + 2 ADP + 3 proton + Nicotinamide adenine dinucleotide - reduced + 2 hydrogenphosphate | cytosol | - | - | -
OHPHM: 2-octaprenyl-6-hydroxyphenol methylase | 2-Octaprenyl-6-hydroxyphenol + S-Adenosyl-L-methionine -> 2-Octaprenyl-6-methoxyphenol + S-Adenosyl-L-homocysteine + proton | cytosol | 2.1.1.222, 2.1.1.64 | - | -
OMPHHX3: 2-octaprenyl-6-methoxyphenol hydroxylase (anaerobic) | 2-Octaprenyl-6-methoxyphenol + 2 ATP + 3 Water + Nicotinamide adenine dinucleotide -> 2-Octaprenyl-6-methoxy-1,4-benzoquinol + 2 ADP + 3 proton + Nicotinamide adenine dinucleotide - reduced + 2 hydrogenphosphate | cytosol | 1.14.13.- | - | -
OMBZLM: 2-Octaprenyl-6-methoxy-benzoquinol methylase | 2-Octaprenyl-6-methoxy-1,4-benzoquinol + S-Adenosyl-L-methionine -> 2-Octaprenyl-3-methyl-6-methoxy- 1,4-benzoquinol + S-Adenosyl-L-homocysteine + proton | cytosol | 2.1.1.201 | - | -
OMMBLHX3: 2-Octaprenyl-3-methyl-6-methoxy-1,4-benzoquinol hydroxylase (anaerobic) | 2-Octaprenyl-3-methyl-6-methoxy- 1,4-benzoquinol + 2 ATP + 3 Water + Nicotinamide adenine dinucleotide -> 2-Octaprenyl-3-methyl-5-hydroxy-6-methoxy-1,4-benzoquinol + 2 ADP + 3 proton + Nicotinamide adenine dinucleotide - reduced + 2 hydrogenphosphate | cytosol | 1.14.13.- | - | -
DMQMT: 3-Dimethylubiquinonol 3-methyltransferase | 2-Octaprenyl-3-methyl-5-hydroxy-6-methoxy-1,4-benzoquinol + S-Adenosyl-L-methionine -> S-Adenosyl-L-homocysteine + proton + Ubiquinol-8 | cytosol | 2.1.1.64 | - | -
AMMQT72: S-adenosylmethione,2-demthylmenaquinone methyltransferase (menaquinone 7) | S-Adenosyl-L-homocysteine + Menaquinol 7 + Nicotinamide adenine dinucleotide phosphate -> 2-Demethylmenaquinone 7 + S-Adenosyl-L-methionine + Nicotinamide adenine dinucleotide phosphate - reduced | cytosol | - | - | -
DHNAOT7: 1,4-dihydroxy-2-naphthoate polyprenyltransferase | 2-Demethylmenaquinone 7 + Carbon dioxide + Nicotinamide adenine dinucleotide - reduced + Diphosphate -> 1,4-Dihydroxy-2-naphthoate + all-trans-Heptaprenyl diphosphate + Nicotinamide adenine dinucleotide | cytosol | 2.5.1.74 | - | -
DHNAOT: 1,4-dihydroxy-2-naphthoate octaprenyltransferase | 1,4-Dihydroxy-2-naphthoate + all-trans-Octaprenyl diphosphate -> 2-Demethylmenaquinone 8 + Carbon dioxide + proton + Diphosphate | cytosol | - | - | -
AMMQT8r: S-adenosylmethione:2-demthylmenaquinone methyltransferase (menaquinone 8) | 2-Demethylmenaquinone 8 + S-Adenosyl-L-methionine <-> S-Adenosyl-L-homocysteine + proton + Menaquinone 8 | cytosol | - | - | -
DHNAOT4: 1,4-dihydroxy-2-naphthoate octaprenyltransferase | 1,4-Dihydroxy-2-naphthoate + proton + all-trans-Octaprenyl diphosphate -> 2-Demethylmenaquinol 8 + Carbon dioxide + Diphosphate | cytosol | 2.5.1.74 | - | -
AMMQLT8: S-adenosylmethione:2-demthylmenaquinole methyltransferase (menaquinone 8) | 2-Demethylmenaquinol 8 + S-Adenosyl-L-methionine -> S-Adenosyl-L-homocysteine + proton + Menaquinol 8 | cytosol | 2.1.1.163 | - | -
2S6HCC: 2 succinyl 6 hydroxy 2 4 cyclohexadiene 1 carboxylate synthase | 2-Oxoglutarate + proton + Isochorismate <-> 2-Succinyl-6-hydroxy-2,4-cyclohexadiene-1-carboxylate + Carbon dioxide + Pyruvate | cytosol | 4.2.99.20, 2.2.1.9 | - | -
SUCBZS: O-succinylbenzoate-CoA synthase | 2-Succinyl-6-hydroxy-2,4-cyclohexadiene-1-carboxylate -> Water + o-Succinylbenzoate | cytosol | 4.2.1.- | - | -
SUCBZL: o-succinylbenzoate-CoA ligase | ATP + Coenzyme A + o-Succinylbenzoate -> AMP + Diphosphate + O-Succinylbenzoyl-CoA | cytosol | 6.2.1.26 | Eggerthella_lenta_W1BHI6.CDS.3047_CDS or Eggerthella_lenta_W1BHI6.CDS.3047 | -
DHNAS: 1,4-dihydroxy-2-naphthoyl-CoA synthase | proton + O-Succinylbenzoyl-CoA -> 1,4-Dihydroxy-2-naphthoyl-CoA + Water | cytosol | - | Eggerthella_lenta_W1BHI6.CDS.3046_CDS or Eggerthella_lenta_W1BHI6.CDS.3046 | -
NCOAH: 1,4-dihydroxy-2-naphthoyl-CoA hydrolase | 1,4-Dihydroxy-2-naphthoyl-CoA + Water -> Coenzyme A + 1,4-Dihydroxy-2-naphthoate + proton | cytosol | - | - | -
NPHS: naphthoate synthase | O-Succinylbenzoyl-CoA -> Coenzyme A + 1,4-Dihydroxy-2-naphthoate | cytosol | 4.1.3.36 | Eggerthella_lenta_W1BHI6.CDS.3046_CDS or Eggerthella_lenta_W1BHI6.CDS.3046 | -
ICHORS: isochorismate synthase | chorismate <-> Isochorismate | cytosol | 5.4.99.6 | (Eggerthella_lenta_W1BHI6.CDS.964 or Eggerthella_lenta_W1BHI6.CDS.964_CDS) or (Eggerthella_lenta_W1BHI6.CDS.964_CDS or Eggerthella_lenta_W1BHI6.CDS.964) or (Eggerthella_lenta_W1BHI6.CDS.964_CDS or Eggerthella_lenta_W1BHI6.CDS.964) | -
SEPHCHS: 2-succinyl-5-enolpyruvyl-6-hydroxy-3-cyclohexene-1-carboxylic-acid synthase | 2-Oxoglutarate + proton + Isochorismate -> 2-Succinyl-5-enolpyruvyl-6-hydroxy-3-cyclohexene-1-carboxylate + Carbon dioxide | cytosol | 2.2.1.9 | Eggerthella_lenta_W1BHI6.CDS.963 or Eggerthella_lenta_W1BHI6.CDS.963_CDS | -
SHCHCS3: 2-succinyl-6-hydroxy-2,4-cyclohexadiene-1-carboxylate synthase | 2-Succinyl-5-enolpyruvyl-6-hydroxy-3-cyclohexene-1-carboxylate -> 2-Succinyl-6-hydroxy-2,4-cyclohexadiene-1-carboxylate + Pyruvate | cytosol | 4.2.99.20 | Eggerthella_lenta_W1BHI6.CDS.962_CDS or Eggerthella_lenta_W1BHI6.CDS.962 | -

Genes: Eggerthella_lenta_W1BHI6.CDS.3046_CDS, Eggerthella_lenta_W1BHI6.CDS.3046, Eggerthella_lenta_W1BHI6.CDS.964, Eggerthella_lenta_W1BHI6.CDS.964_CDS, Eggerthella_lenta_W1BHI6.CDS.963, Eggerthella_lenta_W1BHI6.CDS.963_CDS, Eggerthella_lenta_W1BHI6.CDS.962_CDS, Eggerthella_lenta_W1BHI6.CDS.962, Eggerthella_lenta_W1BHI6.CDS.3047_CDS, Eggerthella_lenta_W1BHI6.CDS.3047